Organism: Simiduia aestuariiviva. Proteins placed by automatic annotation (unreviewed entries).

Sub-pathway: prephenate from chorismate
Step 1 of 1: chorismate mutase (EC 5.4.99.5); prephenate dehydratase (EC 4.2.1.51). Genes: FHS30_001571 (A0A839USM7)
  chorismate = prephenate [RHEA:13897]
  prephenate + H(+) = 3-phenylpyruvate + CO2 + H2O [RHEA:21648]

Pathway: prephenate biosynthesis (metabolic intermediate biosynthesis) in Simiduia aestuariiviva.
